# DNA replication - Leishmania orientalis
KEGG pathway loi03030
Organism: Leishmania orientalis (Eukaryotes > Protists > Euglenozoa > Kinetoplasts)
Genes are placed on KEGG's reference pathway by orthology. The organism may not use every step.
Class: Genetic Information Processing > Replication and repair

A complex network of interacting proteins and enzymes is required for DNA replication. Generally, DNA replication follows a multistep enzymatic pathway. At the DNA replication fork, a DNA helicase (DnaB or MCM complex) precedes the DNA synthetic machinery and unwinds the duplex parental DNA in cooperation with the SSB or RPA. On the leading strand, replication occurs continuously in a 5 to 3 direction, whereas on the lagging strand, DNA replication occurs discontinuously by synthesis and joining of short Okazaki fragments. In prokaryotes, the leading strand replication apparatus consists of a DNA polymerase (pol III core), a sliding clamp (beta), and a clamp loader (gamma delta complex). The DNA primase (DnaG) is needed to form RNA primers. Normally, during replication of the lagging-strand DNA template, an RNA primer is removed either by an RNase H or by the 5 to 3 exonuclease activity of DNA pol I, and the DNA ligase joins the Okazaki fragments. In eukaryotes, three DNA polymerases (alpha, delta, and epsilon) have been identified. DNA primase forms a permanent complex with DNA polymerase alpha. PCNA and RFC function as a clamp and a clamp loader. FEN 1 and RNase H1 remove the RNA from the Okazaki fragments and DNA ligase I joins the DNA.

## Genes
LSCM4_05377 (92361254): DNA replication licensing factor MCM5 [K02209; EC 5.6.2.3]
LSCM4_02983 (92358936): DNA replication licensing factor MCM7 [K02210; EC 5.6.2.3]
LSCM4_06713 (92362561): DNA replication licensing factor MCM4 [K02212; EC 5.6.2.3]
LSCM4_05695 (92361561): DNA polymerase alpha subunit A [K02320; EC 2.7.7.7]
LSCM4_02848 (92358802): DNA polymerase alpha subunit B [K02321]
LSCM4_01639 (92357621): DNA polymerase epsilon subunit 1 [K02324; EC 2.7.7.7]
LSCM4_01353 (92357341): DNA polymerase epsilon subunit 2 [K02325; EC 2.7.7.7]
LSCM4_02489 (92358452): DNA polymerase delta subunit 1 [K02327; EC 2.7.7.7]
LSCM4_04494 (92360412): DNA polymerase delta subunit 2 [K02328]
LSCM4_03828 (92359757): DNA replication licensing factor MCM2 [K02540; EC 5.6.2.3]
LSCM4_02598 (92358559): DNA replication licensing factor MCM3 [K02541; EC 5.6.2.3]
LSCM4_04004 (92359930): DNA replication licensing factor MCM6 [K02542; EC 5.6.2.3]
LSCM4_01784 (92357763): DNA primase small subunit [K02684; EC 2.7.7.102]
LSCM4_08206 (92364010): DNA primase large subunit [K02685]
LSCM4_00804 (92356811): ribonuclease HI [K03469; EC 3.1.26.4]
LSCM4_07727 (92363540): ribonuclease HI [K03469; EC 3.1.26.4]
LSCM4_00031 (92356055): ribonuclease HII [K03470; EC 3.1.26.4]
LSCM4_07845 (92363656): ribonuclease HII [K03470; EC 3.1.26.4]
LSCM4_04099 (92360022): flap endonuclease-1 [K04799; EC 3.1.-.-]
LSCM4_03936 (92359863): replication factor A1 [K07466]
LSCM4_07198 (92363035): replication factor A2 [K10739]
LSCM4_00064 (92356088): ribonuclease H2 subunit A [K10743; EC 3.1.26.4]
LSCM4_02274 (92358241): DNA ligase 1 [K10747; EC 6.5.1.1, 6.5.1.6, 6.5.1.7]
LSCM4_05385 (92361261): replication factor C subunit 1 [K10754]
LSCM4_02180 (92358148): replication factor C subunit 2/4 [K10755]
LSCM4_04126 (92360049): replication factor C subunit 2/4 [K10755]
LSCM4_00718 (92356727): replication factor C subunit 3/5 [K10756]
LSCM4_01516 (92357499): replication factor C subunit 3/5 [K10756]
